FAD biosynthesis in Roseburia hominis A2-183

Class: Cofactor biosynthesis. Proteins placed by automatic annotation (unreviewed entries).

Sub-pathway: FAD from FMN
Step 1 of 1: FAD synthase (EC 2.7.7.2); riboflavin kinase (EC 2.7.1.26). Genes: RHOM_08475 (G2T332)
  FMN + ATP + H(+) = FAD + diphosphate [RHEA:17237]
  riboflavin + ATP = FMN + ADP + H(+) [RHEA:14357]
